A KEGG organism pathway
Organism: Spiroplasma sabaudiense (Prokaryotes > Bacteria > Mycoplasmatota > Spiroplasma)
Projected from a reference pathway through KEGG orthologs, so not all of it need apply to this organism.
Only part of this genome's gene assignments is listed here.

[Genes]
- pfkA (SSABA_v1c01490): 6-phosphofructokinase [K00850; EC 2.7.1.11]
- eno (SSABA_v1c01450): enolase [K01689; EC 4.2.1.11]
- dnaK (SSABA_v1c02900): molecular chaperone DnaK [K04043]
- deaD (SSABA_v1c01710): DEAD-box ATP-dependent RNA helicase [K05592; EC 5.6.2.7]
- rnr (SSABA_v1c00710): ribonuclease R [K12573; EC 3.1.13.1]

Name of this pathway: RNA degradation - Spiroplasma sabaudiense
KEGG pathway ssab03018
Class: Genetic Information Processing > Folding, sorting and degradation
